Organism: Lotus japonicus
Source: MapMan bin assignment (MapMan store resource 543)

Genes assigned to this bin (1):
- lotjagi5g1v0054200

MapMan bin: Protein homeostasis > ubiquitin-proteasome system > ubiquitin-fold protein deconjugation > ubiquitin deconjugation > UBP deubiquitinase activities > deubiquitinase (UBP22)
Identifier: 19.2.3.1.1.7
Parent bin: Protein homeostasis > ubiquitin-proteasome system > ubiquitin-fold protein deconjugation > ubiquitin deconjugation > UBP deubiquitinase activities
